Organism: Flavobacterium cyanobacteriorum. Proteins placed by automatic annotation (unreviewed entries).

Other members. Genes: lspA (CHU92_09465, A0A255Z552)

Pathway: lipoprotein biosynthesis (signal peptide cleavage) (protein modification) in Flavobacterium cyanobacteriorum.
